1-deoxy-D-xylulose 5-phosphate biosynthesis in Komagataeibacter europaeus

Class: Metabolic intermediate biosynthesis. Proteins placed by automatic annotation (unreviewed entries).

Sub-pathway: 1-deoxy-D-xylulose 5-phosphate from D-glyceraldehyde 3-phosphate and pyruvate
Step 1 of 1: 1-deoxy-D-xylulose-5-phosphate synthase (EC 2.2.1.7). Genes: dxs2 (KOEU_15800, A0A0M0EI36), dxs1 (KOEU_07180, A0A0M0EM65)
  D-glyceraldehyde 3-phosphate + pyruvate + H(+) = 1-deoxy-D-xylulose 5-phosphate + CO2 [RHEA:12605]
